Organism: Oryza sativa ssp. japonica
Source: MapMan bin assignment (PLAZA 5.0)

Genes assigned to this bin (1):
- LOC4332063 (pentatricopeptide repeat-containing protein ATP4 homolog, chloroplastic-like)

MapMan bin: RNA processing > organelle machinery > post-transcriptional gene expression regulation > plastidial RNA processing factor (SVR7)
Identifier: 16.11.5.9
Parent bin: RNA processing > organelle machinery > post-transcriptional gene expression regulation
